Organism: Trochodendron aralioides
Source: MapMan bin assignment (PLAZA 5.0)

Genes assigned to this bin (1):
- TAR369G0339

MapMan bin: Amino acid metabolism > biosynthesis > glutamate family > histidine > histidinol dehydrogenase
Identifier: 4.1.1.2.9
Parent bin: Amino acid metabolism > biosynthesis > glutamate family > histidine
